MapMan bin: Cell cycle organisation > mitosis and meiosis > metaphase to anaphase transition
Species: Davidia involucrata
Database: MapMan bin assignment (PLAZA 5.0)
Identifier: 13.3.3
Parent bin: Cell cycle organisation > mitosis and meiosis
Child terms with annotated genes: Cell cycle organisation > mitosis and meiosis > metaphase to anaphase transition > Anaphase-Promoting Complex/Cyclosome (APC/C)-dependent ubiquitination (22)

Cell cycle organisation > mitosis and meiosis > metaphase to anaphase transition > Anaphase-Promoting Complex/Cyclosome (APC/C)-dependent ubiquitination (22):
- Dinv39036
- Dinv15003
- Dinv22151
- Dinv11788
- Dinv24108
- Dinv28024
- Dinv02657
- Dinv37706
- Dinv39995
- Dinv13132
- Dinv16674
- Dinv03683
- Dinv44408
- Dinv18369
- Dinv29174
- Dinv26031
- Dinv17765
- Dinv10611
- Dinv36212
- Dinv11538
- Dinv39815
- Dinv18112
